Cell wall organisation > cell wall proteins > hydroxyproline-rich glycoprotein activities > arabinogalactan-protein activities
Oryza sativa ssp. indica, MapMan bin assignment (PLAZA 5.0)

Identifier: 21.4.1.1
Parent bin: Cell wall organisation > cell wall proteins > hydroxyproline-rich glycoprotein activities
Child terms with annotated genes: Cell wall organisation > cell wall proteins > hydroxyproline-rich glycoprotein activities > arabinogalactan-protein activities > classical arabinogalactan protein (3); Cell wall organisation > cell wall proteins > hydroxyproline-rich glycoprotein activities > arabinogalactan-protein activities > Fasciclin-type arabinogalactan protein (FLA) (21); Cell wall organisation > cell wall proteins > hydroxyproline-rich glycoprotein activities > arabinogalactan-protein activities > Xylogen-type arabinogalactan protein (XYP/XYLP) (14); Cell wall organisation > cell wall proteins > hydroxyproline-rich glycoprotein activities > arabinogalactan-protein activities > arabinogalactan protein glycosylation (8)

Cell wall organisation > cell wall proteins > hydroxyproline-rich glycoprotein activities > arabinogalactan-protein activities > classical arabinogalactan protein (3):
OsR498G0102664700.01, OsR498G0305361600.01, OsR498G0307377400.01

Cell wall organisation > cell wall proteins > hydroxyproline-rich glycoprotein activities > arabinogalactan-protein activities > Fasciclin-type arabinogalactan protein (FLA) (21):
OsR498G0917706600.01 OsR498G0816408800.01 OsR498G0408747800.01 OsR498G0102308200.01 OsR498G0816361900.01 OsR498G0713564300.01 OsR498G0101723800.01 OsR498G0511346700.01 OsR498G0203527200.01 OsR498G0510987100.01 OsR498G0409121400.01 OsR498G0613093400.01 OsR498G0509798800.01 OsR498G0307177800.01 OsR498G0203527800.01 OsR498G0203744600.01 OsR498G0815767600.01 OsR498G0916818100.01 OsR498G0917680300.01 OsR498G0305162900.01 OsR498G0307177200.01

Cell wall organisation > cell wall proteins > hydroxyproline-rich glycoprotein activities > arabinogalactan-protein activities > Xylogen-type arabinogalactan protein (XYP/XYLP) (14):
OsR498G0102202300.01, OsR498G0305374200.01, OsR498G0305852300.01, OsR498G0306060500.01, OsR498G0307194200.01, OsR498G0307194900.01, OsR498G0307230500.01, OsR498G0511081200.01, OsR498G0713606300.01, OsR498G0713608000.01, OsR498G0713608300.01, OsR498G0713610900.01, OsR498G0713697500.01, OsR498G0714788600.01

Cell wall organisation > cell wall proteins > hydroxyproline-rich glycoprotein activities > arabinogalactan-protein activities > arabinogalactan protein glycosylation (8):
OsR498G0815980500.01 OsR498G0815117500.01 OsR498G1222099100.01 OsR498G0611713100.01 OsR498G0713686200.01 OsR498G0307229400.01 OsR498G0100836400.01 OsR498G0306849000.01
